# Base excision repair - Cellulomonas xiejunii
KEGG pathway cxie03410
Organism: Cellulomonas xiejunii (Prokaryotes > Bacteria > Actinomycetota > Cellulomonas)
Derived from the reference map by orthology, which does not show that the pathway is active here.
Class: Genetic Information Processing > Replication and repair

Base excision repair (BER) is the predominant DNA damage repair pathway for the processing of small base lesions, derived from oxidation and alkylation damages. BER is normally defined as DNA repair initiated by lesion-specific DNA glycosylases and completed by either of the two sub-pathways: short-patch BER where only one nucleotide is replaced and long-patch BER where 2-13 nucleotides are replaced. Each sub-pathway of BER relies on the formation of protein complexes that assemble at the site of the DNA lesion and facilitate repair in a coordinated fashion. This process of complex formation appears to provide an increase in specificity and efficiency to the BER pathway, thereby facilitating the maintenance of genome integrity by preventing the accumulation of highly toxic repair intermediates.

Genes
nth (NP048_16065): endonuclease III [K10773; EC 3.2.2.-, 4.2.99.18]
NP048_03685: uracil-DNA glycosylase [K03648; EC 3.2.2.27]
NP048_03170: A/G-specific adenine glycosylase [K03575; EC 3.2.2.31]
NP048_08195: DNA-3-methyladenine glycosylase [K03652; EC 3.2.2.21]
NP048_07475: Fpg/Nei family DNA glycosylase [K10563; EC 3.2.2.23, 4.2.99.18]
mutM (NP048_11545): bifunctional DNA-formamidopyrimidine glycosylase/DNA-(apurinic or apyrimidinic site) lyase [K10563; EC 3.2.2.23, 4.2.99.18]
NP048_07655: Fpg/Nei family DNA glycosylase [K05522; EC 3.2.2.-, 4.2.99.18]
NP048_16475: Fpg/Nei family DNA glycosylase [K05522; EC 3.2.2.-, 4.2.99.18]
NP048_00295: helix-turn-helix domain-containing protein [K13529; EC 3.2.2.21]
NP048_00545: DNA-3-methyladenine glycosylase I [K01246; EC 3.2.2.20]
NP048_16975: uracil-DNA glycosylase [K21929; EC 3.2.2.27]
NP048_03095: exodeoxyribonuclease III [K01142; EC 3.1.11.2]
NP048_12650: exodeoxyribonuclease III [K01142; EC 3.1.11.2]
NP048_03665: deoxyribonuclease IV [K01151; EC 3.1.21.2]
polA (NP048_09995): DNA polymerase I [K02335; EC 2.7.7.7]
ligA (NP048_05725): NAD-dependent DNA ligase LigA [K01972; EC 6.5.1.2]
